Organism: Galdieria sulphuraria
Source: MapMan bin assignment (Mercator4 X4, Ensembl Plants 39)

E1 component (2):
- Gasu_40510
- Gasu_40520

E2 dihydrolipoamide acetyltransferase component (1):
- Gasu_33530 (dihydrolipoamide acetyltransferase)

E3 dihydrolipoamide component (1):
- Gasu_58060 (dihydrolipoamide dehydrogenase)

MapMan bin: Lipid metabolism > fatty acid synthesis > acetyl-CoA generation > plastidial pyruvate dehydrogenase complex
Identifier: 5.1.3.2
Parent bin: Lipid metabolism > fatty acid synthesis > acetyl-CoA generation
Child terms with annotated genes: Lipid metabolism > fatty acid synthesis > acetyl-CoA generation > plastidial pyruvate dehydrogenase complex > E1 pyruvate dehydrogenase component (2); Lipid metabolism > fatty acid synthesis > acetyl-CoA generation > plastidial pyruvate dehydrogenase complex > E2 dihydrolipoamide acetyltransferase component (1); Lipid metabolism > fatty acid synthesis > acetyl-CoA generation > plastidial pyruvate dehydrogenase complex > E3 dihydrolipoamide dehydrogenase component (1)
